EMBL GEMs Desulfovibrio hydrothermalis AM13 DSM 14728: Transport, extracellular
Organism: Desulfovibrio hydrothermalis AM13 DSM 14728
27 reactions and 22 genes.
The model file names no subsystems; reactions are grouped by the subsystem or pathway that their identifiers have in BiGG, VMH, KEGG or MetaCyc, so a group may be only a fragment of its pathway.

- Acetaldehyde [extracellular space] <-> Acetaldehyde [cytosol]. Acetaldehyde reversible transport, spontaneous (no gene).
- 2-Oxoglutarate [extracellular space] + H+ [extracellular space] <-> 2-Oxoglutarate [cytosol] + H+ [cytosol]. 2 oxoglutarate reversible transport via symport, encoded by WP_015335073.1.
- Benzoate [extracellular space] <-> Benzoate [cytosol]. Benzoate transport (diffusion), spontaneous (no gene).
- CO2 [extracellular space] <-> CO2 [cytosol]. CO2 transporter via diffusion, spontaneous (no gene).
- H+ [extracellular space] + D-Lactate [extracellular space] <-> H+ [cytosol] + D-Lactate [cytosol]. D lactate transport via proton symport, encoded by WP_015336749.1 or WP_015337533.1.
- Glycolate [extracellular space] + H+ [extracellular space] <-> Glycolate [cytosol] + H+ [cytosol]. Glycolate transport via proton symport, reversible, encoded by WP_015336749.1 or WP_015337533.1.
- Glycerol [cytosol] <-> Glycerol [extracellular space]. Glycerol transport via channel, encoded by WP_015334981.1.
- Reduced glutathione [extracellular space] -> Reduced glutathione [cytosol]. Glutathione transport, no gene assigned.
- H2O [extracellular space] <-> H2O [cytosol]. H2O transport via diffusion, spontaneous (no gene).
- Hydrogen sulfide [extracellular space] <-> Hydrogen sulfide [cytosol]. H2St, spontaneous (no gene).
- H+ [extracellular space] + Potassium [extracellular space] -> H+ [cytosol] + Potassium [cytosol]. Potassium reversible transport  via proton symport, encoded by WP_015335004.1 or WP_015337144.1 or WP_015338041.1 or (WP_015335003.1 and WP_015335004.1).
- H+ [extracellular space] + L-Lactate [extracellular space] <-> H+ [cytosol] + L-Lactate [cytosol]. L lactate reversible transport via proton symport, encoded by WP_015336749.1 or WP_015337533.1.
- Sodium [cytosol] + H+ [extracellular space] -> H+ [cytosol] + Sodium [extracellular space]. Sodium proton antiporter  HNA is 11, encoded by WP_015335658.1 or WP_015337103.1 or WP_015337644.1 or WP_015337646.1.
- 2 Sodium [cytosol] + 3 H+ [extracellular space] -> 3 H+ [cytosol] + 2 Sodium [extracellular space]. Sodium proton antiporter (H:NA is 1.5), encoded by WP_015335898.1.
- Ammonium [extracellular space] <-> Ammonium [cytosol]. Ammonia reversible transport, encoded by WP_015335966.1 (can also be spontaneous).
- Nitric oxide [extracellular space] <-> Nitric oxide [cytosol]. NO transport (diffusion), no gene assigned.
- O2 [extracellular space] <-> O2 [cytosol]. O2 transport  diffusion, spontaneous (no gene).
- H+ [extracellular space] + Phosphate [extracellular space] <-> H+ [cytosol] + Phosphate [cytosol]. Phosphate reversible transport via symport, encoded by WP_015335073.1 or WP_015335526.1.
- H+ [extracellular space] + L-Proline [extracellular space] <-> H+ [cytosol] + L-Proline [cytosol]. L proline reversible transport via proton symport, encoded by WP_015334663.1 or WP_015337285.1.
- Sodium [extracellular space] + L-Proline [extracellular space] -> Sodium [cytosol] + L-Proline [cytosol]. Na+/Proline-L symporter, encoded by WP_015337285.1.
- Ornithine [cytosol] + Putrescine [extracellular space] <-> Putrescine [cytosol] + Ornithine [extracellular space]. Putrescine/ornithine antiporter, encoded by WP_015335649.1.
- Sodium [extracellular space] + L-Serine [extracellular space] -> Sodium [cytosol] + L-Serine [cytosol]. L-serine via sodium symport, encoded by WP_015335761.1.
- 2 Sodium [extracellular space] + Sulfate [extracellular space] -> 2 Sodium [cytosol] + Sulfate [cytosol]. SO4t4 2, encoded by WP_015338123.1.
- Spermidine [cytosol] + H+ [extracellular space] -> H+ [cytosol] + Spermidine [extracellular space]. Spermidine transport out via proton antiport, encoded by WP_015334965.1.
- H+ [extracellular space] + Succinate [extracellular space] <-> H+ [cytosol] + Succinate [cytosol]. Succinate transport via proton symport, encoded by WP_015335073.1.
- Sodium [extracellular space] + L-Threonine [extracellular space] -> Sodium [cytosol] + L-Threonine [cytosol]. L-threonine  via sodium symport, encoded by WP_015335761.1.
- Uracil [extracellular space] <-> Uracil [cytosol]. Uracil transport via facilated diffusion, encoded by WP_015336792.1.

Genes: WP_015335073.1, WP_015336749.1, WP_015337533.1, WP_015334981.1, WP_015335004.1, WP_015337144.1, WP_015338041.1, WP_015335003.1, WP_015335658.1, WP_015337103.1, WP_015337644.1, WP_015337646.1, WP_015335898.1, WP_015335966.1, WP_015335526.1, WP_015334663.1, WP_015337285.1, WP_015335649.1, WP_015335761.1, WP_015338123.1, WP_015334965.1, WP_015336792.1